Organism: Mus musculus
Source: Rat Genome Database disease ontology annotations
Evidence codes: ISO sequence orthology

Genes annotated directly (2):
- Csf2 (colony stimulating factor 2 (granulocyte-macrophage)): ISO from CTD PMID:14654953
- Il2 (interleukin 2): ISO from CTD PMID:14654953

Disease: Residual Neoplasm
Remnant of a tumor or cancer after primary, potentially curative therapy. (Dr. Daniel Masys, written communication)
Identifier: DOID:9003278
Synonyms: Minimal Residual Disease; Residual Cancer; Residual Tumor
Parent terms: is a Neoplastic Processes
